Bacterial secretion system - Mycolicibacterium austroafricanum
KEGG pathway maus03070
Organism: Mycolicibacterium austroafricanum (Prokaryotes > Bacteria > Actinomycetota > Mycolicibacterium)
Derived from the reference map by orthology, which does not show that the pathway is active here.
Only part of this genome's gene assignments is listed here.
Class: Environmental Information Processing > Membrane transport

## Genes
  secA (JN090_07710): preprotein translocase subunit SecA [K03070; EC 7.4.2.8]
  secA2 (JN090_15095): preprotein translocase subunit SecA [K03070; EC 7.4.2.8]
  secE (JN090_04910): preprotein translocase subunit SecE [K03073]
  secF (JN090_11980): preprotein translocase subunit SecF [K03074]
  secG (JN090_12650): preprotein translocase subunit SecG [K03075]
  secY (JN090_05490): preprotein translocase subunit SecY [K03076]
  ffh (JN090_09850): signal recognition particle subunit SRP54 [K03106; EC 3.6.5.4]
  ftsY (JN090_09830): fused signal recognition particle receptor [K03110]
  tatA (JN090_16425): sec-independent protein translocase protein TatA [K03116]
  tatB (JN090_21770): sec-independent protein translocase protein TatB [K03117]
  tatC (JN090_16420): sec-independent protein translocase protein TatC [K03118]
  yajC (JN090_11970): preprotein translocase subunit YajC [K03210]
  yidC (JN090_29875): YidC/Oxa1 family membrane protein insertase [K03217]
